Glycerophospholipid metabolism in Streptococcus salivarius K12

Class: Membrane lipid metabolism. Proteins placed by automatic annotation (unreviewed entries).

Member: glycerol-3-phosphate dehydrogenase [NAD(P)(+)] (EC 1.1.1.94); glycerol-3-phosphate dehydrogenase (NAD(+)) (EC 1.1.1.8). Genes: gpsA (RSSL_01884, J7TNV0)
  sn-glycerol 3-phosphate + NAD(+) = dihydroxyacetone phosphate + NADH + H(+) [RHEA:11092]
  sn-glycerol 3-phosphate + NADP(+) = dihydroxyacetone phosphate + NADPH + H(+) [RHEA:11096]
